Organism: Sorghum bicolor
Source: SorghumCyc 1.0.1 (computationally predicted pathway/genome database)

Reactions in order:
1. L-glutamate + ATP => L-glutamate-5-phosphate + ADP (EC 2.7.2.11)
   enzyme: unnamed (annotated "PROSYN-PWY"), encoded by Sb03g010830.1 (SB03G010830.1), Sb01g013430.1 (SB01G013430.1), Sb08g021910.1 (SB08G021910.1), Sb06g015280.1 (SB06G015280.1), Sb04g026220.1 (SB04G026220.1)
   enzyme: unnamed (annotated "PROLINE-SYN2-PWY"), encoded by Sb03g035480.1 (SB03G035480.1), Sb03g039820.1 (SB03G039820.1), Sb03g039820.2 (SB03G039820.2), Sb03g046940.1 (SB03G046940.1), Sb09g022290.1 (SB09G022290.1), Sb09g022290.2 (SB09G022290.2), Sb09g022310.1 (SB09G022310.1), Sb03g001100.1 (SB03G001100.1)
   enzyme: protein binding protein, putative, encoded by Sb02g035275.1 (SB02G035275.1)
   enzyme: diterpene phytoalexin precursor biosynthetic process pathway, encoded by Sb01g002510.1 (SB01G002510.1)
   enzyme: glutamate 5-kinase, encoded by Sb03g035470.2 (SB03G035470.2), Sb03g035470.1 (SB03G035470.1)
   enzyme: glutamate 5-kinase activity, encoded by Sb1824s002010.1 (SB1824S002010.1)
   enzyme: oxidoreductase, putative, encoded by Sb06g023580.1 (SB06G023580.1)
   enzyme: unnamed (annotated "ARGSYN-SHORT-PWY"), encoded by Sb06g024550.1 (SB06G024550.1), Sb04g032930.1 (SB04G032930.1)
2. L-glutamate-5-phosphate + NADPH + H+ => L-glutamate γ-semialdehyde + phosphate + NADP+ (EC 1.2.1.41)
   enzyme: unnamed (annotated "PROLINE-SYN2-PWY"), encoded by Sb03g039820.1 (SB03G039820.1), Sb03g039820.2 (SB03G039820.2), Sb09g022290.1 (SB09G022290.1), Sb09g022290.2 (SB09G022290.2), Sb09g022310.1 (SB09G022310.1)
   enzyme: glutamate-5-semialdehyde dehydrogenase, encoded by Sb10g023000.1 (SB10G023000.1), Sb10g009790.2 (SB10G009790.2), Sb10g009790.1 (SB10G009790.1), Sb07g021630.1 (SB07G021630.1), Sb07g020650.1 (SB07G020650.1), Sb06g019210.1 (SB06G019210.1), Sb06g019200.1 (SB06G019200.1), Sb04g029040.2 (SB04G029040.2), Sb04g029040.1 (SB04G029040.1), Sb04g004920.4 (SB04G004920.4), Sb04g004920.3 (SB04G004920.3), Sb04g004920.2 (SB04G004920.2), Sb04g004920.1 (SB04G004920.1), Sb03g026570.1 (SB03G026570.1), Sb03g026550.2 (SB03G026550.2), Sb03g026550.1 (SB03G026550.1), Sb02g025790.1 (SB02G025790.1)
3. L-glutamate γ-semialdehyde => H2O + pyrroline 5-carboxylate (spontaneous)
4. pyrroline 5-carboxylate + NAD(P)H + H+ => L-proline + NAD(P)+ (EC 1.5.1.2)
   enzyme: unnamed (annotated "PENTOSE-P-PWY"), encoded by Sb03g045690.1 (SB03G045690.1)
   enzyme: pyrroline-5-carboxylate reductase, encoded by Sb10g027170.2 (SB10G027170.2), Sb10g027170.1 (SB10G027170.1), Sb09g028640.1 (SB09G028640.1), Sb03g034190.1 (SB03G034190.1)
5. ammonia + NAD(P)H + α-ketoglutarate => NAD(P)+ + H2O + L-glutamate (EC 1.4.1.3)
   no enzyme is linked to this step in the database

Genes (43): Sb03g010830.1, Sb03g035480.1, Sb03g039820.1, Sb03g039820.2, Sb03g046940.1, Sb02g035275.1, Sb01g002510.1, Sb01g013430.1, Sb03g035470.2, Sb03g035470.1, Sb1824s002010.1, Sb09g022290.1, Sb09g022290.2, Sb09g022310.1, Sb08g021910.1, Sb06g015280.1, Sb06g023580.1, Sb06g024550.1, Sb04g026220.1, Sb04g032930.1, Sb03g001100.1, Sb10g023000.1, Sb10g009790.2, Sb10g009790.1, Sb07g021630.1, Sb07g020650.1, Sb06g019210.1, Sb06g019200.1, Sb04g029040.2, Sb04g029040.1, Sb04g004920.4, Sb04g004920.3, Sb04g004920.2, Sb04g004920.1, Sb03g026570.1, Sb03g026550.2, Sb03g026550.1, Sb02g025790.1, Sb03g045690.1, Sb10g027170.2, Sb10g027170.1, Sb09g028640.1, Sb03g034190.1

The pathway described above is: proline biosynthesis II

Identifier: PROLINE-SYN2-PWY
Synonyms: prosyn
Pathway class: Proline Biosynthesis
Expected taxonomic range: Mammalia
Evidence: computational
